Tyrosine metabolism - Cricetulus griseus (Chinese hamster)
KEGG pathway cge00350
Organism: Cricetulus griseus (Chinese hamster) (Eukaryotes > Animals > Mammals > Rodents)
Projected from a reference pathway through KEGG orthologs, so not all of it need apply to this organism.
Class: Metabolism > Amino acid metabolism

## Tyrosine degradation, tyrosine => homogentisate (module M00044, complete in this genome)
(1) L-Tyrosine => 3-(4-Hydroxyphenyl)pyruvate. L-Tyrosine + 2-Oxoglutarate <=> 3-(4-Hydroxyphenyl)pyruvate + L-Glutamate (R00734, EC 2.6.1.1, 2.6.1.5). Catalysed by tyrosine aminotransferase: Tat (100754678); aspartate aminotransferase, cytoplasmic: Got1 (100762297), Got1l1 (100750547); aspartate aminotransferase, mitochondrial: Got2 (100762838). Alternatively: L-Tyrosine + H2O + Oxygen <=> 3-(4-Hydroxyphenyl)pyruvate + Ammonia + Hydrogen peroxide (R00729, EC 1.4.3.2). Catalysed by L-amino-acid oxidase: 100753207, Il4i1 (100773063), 118237661.
(2) 3-(4-Hydroxyphenyl)pyruvate => Homogentisate. 3-(4-Hydroxyphenyl)pyruvate + Oxygen <=> Homogentisate + CO2 (R02521, EC 1.13.11.27). Catalysed by 4-hydroxyphenylpyruvate dioxygenase: Hpd (100768220).
(3) Homogentisate => 4-Maleylacetoacetate. Homogentisate + Oxygen <=> 4-Maleylacetoacetate (R02519, EC 1.13.11.5). Catalysed by homogentisate 1,2-dioxygenase: Hgd (100762426).
(4) 4-Maleylacetoacetate <=> 4-Fumarylacetoacetate (R03181, EC 5.2.1.2). Catalysed by maleylacetoacetate isomerase: Gstz1 (100764455).
(5) 4-Fumarylacetoacetate => Acetoacetate + Fumarate. Acetoacetate + Fumarate <=> 4-Fumarylacetoacetate + H2O (R01364, EC 3.7.1.2). Catalysed by fumarylacetoacetase: Fah (100757944).

## Thyroid hormone biosynthesis, tyrosine => triiodothyronine/thyroxine (module M00043, complete in this genome)
(1) L-Tyrosine => 3-Iodo-L-tyrosine. Hydroiodic acid + 3-Iodo-L-tyrosine <=> Iodine + L-Tyrosine (R03539, EC 1.11.1.8). Catalysed by thyroid peroxidase: Tpo (100774668).
(2) 3-Iodo-L-tyrosine => 3,5-Diiodo-L-tyrosine. Hydroiodic acid + 3,5-Diiodo-L-tyrosine <=> 3-Iodo-L-tyrosine + Iodine (R03973, EC 1.11.1.8). Catalysed by thyroid peroxidase: Tpo.
(3) 3,5-Diiodo-L-tyrosine => Triiodothyronine. 3-Iodo-L-tyrosine + 3,5-Diiodo-L-tyrosine + Hydrogen peroxide <=> Triiodothyronine + Dehydroalanine + 2 H2O (R03953, EC 1.11.1.8). Catalysed by thyroid peroxidase: Tpo.
(4) From the product of step 2: 3,5-Diiodo-L-tyrosine => Thyroxine. 2 3,5-Diiodo-L-tyrosine + Hydrogen peroxide <=> Thyroxine + Dehydroalanine + 2 H2O (R03208, EC 1.11.1.8). Catalysed by thyroid peroxidase: Tpo.

## Catecholamine biosynthesis, tyrosine => dopamine => noradrenaline => adrenaline (module M00042, complete in this genome)
(1) L-Tyrosine => 3,4-Dihydroxy-L-phenylalanine. L-Tyrosine + Oxygen <=> 3,4-Dihydroxy-L-phenylalanine + H2O (R00731, EC 1.14.18.1). Catalysed by tyrosinase: 100752294.
(2) 3,4-Dihydroxy-L-phenylalanine => Dopamine. 3,4-Dihydroxy-L-phenylalanine <=> Dopamine + CO2 (R02080, EC 4.1.1.28). Catalysed by aromatic-L-amino-acid/L-tryptophan decarboxylase: Ddc (100761742).
(3) Dopamine => L-Noradrenaline. Dopamine + 2 Ascorbate + Oxygen <=> L-Noradrenaline + 2 Monodehydroascorbate + H2O (R02535, EC 1.14.17.1). Catalysed by dopamine beta-monooxygenase: Dbh (100761411).
(4) L-Noradrenaline => L-Adrenaline. S-Adenosyl-L-methionine + L-Noradrenaline <=> S-Adenosyl-L-homocysteine + L-Adrenaline (R02533, EC 2.1.1.28). Catalysed by phenylethanolamine N-methyltransferase: Pnmt (100768410).

## Further reactions
* 3,4-Dihydroxyphenylacetaldehyde => 3,4-Dihydroxyphenylacetate. 3,4-Dihydroxyphenylacetaldehyde + NAD+ + H2O <=> 3,4-Dihydroxyphenylacetate + NADH + H+ (R03300, EC 1.2.1.5). Catalysed by aldehyde dehydrogenase (NAD(P)+): 100755596, 100757371, Aldh3b2 (100763332).
* 3,4-Dihydroxyphenylacetate => Homovanillate. S-Adenosyl-L-methionine + 3,4-Dihydroxyphenylacetate <=> S-Adenosyl-L-homocysteine + Homovanillate (R03304, EC 2.1.1.6). Catalysed by catechol O-methyltransferase: Comt (100770626), 100751123.
* 3,4-Dihydroxyphenylacetaldehyde => 3,4-Dihydroxyphenylacetate. 3,4-Dihydroxyphenylacetaldehyde + NADP+ + H2O <=> 3,4-Dihydroxyphenylacetate + NADPH + H+ (R03302, EC 1.2.1.5). Catalysed by aldehyde dehydrogenase (NAD(P)+): 100755596, 100757371, Aldh3b2.
* L-Dopachrome <=> 5,6-Dihydroxyindole-2-carboxylate (R03673, EC 5.3.3.12). Catalysed by dopachrome tautomerase: Dct (100764118).
* 5,6-Dihydroxyindole-2-carboxylate => 5,6-Indolequinone-2-carboxylic acid. 2 5,6-Dihydroxyindole-2-carboxylate + Oxygen <=> 2 5,6-Indolequinone-2-carboxylic acid + 2 H2O (R08965, EC 1.14.18.-). Catalysed by tyrosinase-related protein 1: Tyrp1 (100774614).
* 5,6-Dihydroxyindole => Indole-5,6-quinone. 2 5,6-Dihydroxyindole + Oxygen <=> 2 Indole-5,6-quinone + 2 H2O (R04884, EC 1.14.18.1). Catalysed by tyrosinase: 100752294.
* L-Tyrosine => Tyramine. L-Tyrosine <=> Tyramine + CO2 (R00736, EC 4.1.1.28). Catalysed by aromatic-L-amino-acid/L-tryptophan decarboxylase: Ddc.
* Tyramine => 4-Hydroxyphenylacetaldehyde. Tyramine + H2O + Oxygen <=> 4-Hydroxyphenylacetaldehyde + Ammonia + Hydrogen peroxide (R02382, EC 1.4.3.21, 1.4.3.4). Catalysed by monoamine oxidase: 100760815, Maob (100759648); primary-amine oxidase: Aoc2 (100762635), Aoc3 (100762926).
* 4-Hydroxyphenylacetaldehyde <=> 4-Hydroxyphenylacetate. 4-Hydroxyphenylacetaldehyde + NAD+ + H2O <=> 4-Hydroxyphenylacetate + NADH + H+ (R02695, EC 1.2.1.5). Catalysed by aldehyde dehydrogenase (NAD(P)+): 100755596, 100757371, Aldh3b2.
* 3-Fumarylpyruvate => Pyruvate + Fumarate. 3-Fumarylpyruvate + H2O <=> Fumarate + Pyruvate (R01085, EC 3.7.1.5). Catalysed by acylpyruvate hydrolase: Fahd1 (100766004).
* Gentisate aldehyde => 2,5-Dihydroxybenzoate. 2,5-Dihydroxybenzoate + Hydrogen peroxide <=> Gentisate aldehyde + Oxygen + H2O (R02657, EC 1.2.3.1). Catalysed by aldehyde oxidase: 100765484, 100760212, 100759157, 113830655, 100760504.
* 4-Hydroxyphenylacetaldehyde <=> 4-Hydroxyphenylacetate. 4-Hydroxyphenylacetaldehyde + NADP+ + H2O <=> 4-Hydroxyphenylacetate + NADPH + H+ (R02697, EC 1.2.1.5). Catalysed by aldehyde dehydrogenase (NAD(P)+): 100755596, 100757371, Aldh3b2.
* L-Tyrosine => Dopaquinone. 3,4-Dihydroxy-L-phenylalanine + L-Tyrosine + Oxygen <=> Dopaquinone + 3,4-Dihydroxy-L-phenylalanine + H2O (R02078, EC 1.14.18.1). Catalysed by tyrosinase: 100752294.
* 3-(4-Hydroxyphenyl)pyruvate <=> 2-Hydroxy-3-(4-hydroxyphenyl)propenoate (R03342, EC 5.3.2.1). Catalysed by phenylpyruvate tautomerase: Mif (100766328).
* Dopamine => 3,4-Dihydroxyphenylacetaldehyde. Dopamine + H2O + Oxygen <=> 3,4-Dihydroxyphenylacetaldehyde + Ammonia + Hydrogen peroxide (R04300, EC 1.4.3.21, 1.4.3.4). Catalysed by monoamine oxidase: 100760815, Maob; primary-amine oxidase: Aoc2, Aoc3.
* Dopamine => 3-Methoxytyramine. S-Adenosyl-L-methionine + Dopamine <=> S-Adenosyl-L-homocysteine + 3-Methoxytyramine (R04301, EC 2.1.1.6). Catalysed by catechol O-methyltransferase: Comt, 100751123.
* 3-Methoxytyramine => 3-Methoxy-4-hydroxyphenylacetaldehyde. 3-Methoxytyramine + H2O + Oxygen <=> 3-Methoxy-4-hydroxyphenylacetaldehyde + Hydrogen peroxide + Ammonia (R04890, EC 1.4.3.4). Catalysed by monoamine oxidase: 100760815, Maob.
* 3-Methoxy-4-hydroxyphenylacetaldehyde => Homovanillate. 3-Methoxy-4-hydroxyphenylacetaldehyde + NAD+ + H2O <=> Homovanillate + NADH + H+ (R04888, EC 1.2.1.5). Catalysed by aldehyde dehydrogenase (NAD(P)+): 100755596, 100757371, Aldh3b2.
* 3-Methoxy-4-hydroxyphenylacetaldehyde => Homovanillate. 3-Methoxy-4-hydroxyphenylacetaldehyde + NADP+ + H2O <=> Homovanillate + NADPH + H+ (R04889, EC 1.2.1.5). Catalysed by aldehyde dehydrogenase (NAD(P)+): 100755596, 100757371, Aldh3b2.
* L-Noradrenaline => 3,4-Dihydroxymandelaldehyde. L-Noradrenaline + H2O + Oxygen <=> 3,4-Dihydroxymandelaldehyde + Ammonia + Hydrogen peroxide (R02532, EC 1.4.3.4). Catalysed by monoamine oxidase: 100760815, Maob.
* 3,4-Dihydroxymandelaldehyde <=> 3,4-Dihydroxymandelate. 3,4-Dihydroxymandelaldehyde + NAD+ + H2O <=> 3,4-Dihydroxymandelate + NADH + H+ (R04882, EC 1.2.1.5). Catalysed by aldehyde dehydrogenase (NAD(P)+): 100755596, 100757371, Aldh3b2.
* 3,4-Dihydroxymandelate <=> 3-Methoxy-4-hydroxymandelate. S-Adenosyl-L-methionine + 3,4-Dihydroxymandelate <=> S-Adenosyl-L-homocysteine + 3-Methoxy-4-hydroxymandelate (R04887, EC 2.1.1.6). Catalysed by catechol O-methyltransferase: Comt, 100751123.
* 3,4-Dihydroxymandelaldehyde <=> 3,4-Dihydroxymandelate. 3,4-Dihydroxymandelaldehyde + NADP+ + H2O <=> 3,4-Dihydroxymandelate + NADPH + H+ (R04883, EC 1.2.1.5). Catalysed by aldehyde dehydrogenase (NAD(P)+): 100755596, 100757371, Aldh3b2.
* L-Noradrenaline => L-Normetanephrine. S-Adenosyl-L-methionine + L-Noradrenaline <=> S-Adenosyl-L-homocysteine + L-Normetanephrine (R02534, EC 2.1.1.6). Catalysed by catechol O-methyltransferase: Comt, 100751123.
* L-Normetanephrine => 3-Methoxy-4-hydroxyphenylglycolaldehyde. L-Normetanephrine + H2O + Oxygen <=> 3-Methoxy-4-hydroxyphenylglycolaldehyde + Ammonia + Hydrogen peroxide (R04893, EC 1.4.3.4). Catalysed by monoamine oxidase: 100760815, Maob.
* 3-Methoxy-4-hydroxyphenylglycolaldehyde => 3-Methoxy-4-hydroxymandelate. 3-Methoxy-4-hydroxyphenylglycolaldehyde + NAD+ + H2O <=> 3-Methoxy-4-hydroxymandelate + NADH + H+ (R04891, EC 1.2.1.5). Catalysed by aldehyde dehydrogenase (NAD(P)+): 100755596, 100757371, Aldh3b2.
* 3-Methoxy-4-hydroxyphenylglycolaldehyde => 3-Methoxy-4-hydroxymandelate. 3-Methoxy-4-hydroxyphenylglycolaldehyde + NADP+ + H2O <=> 3-Methoxy-4-hydroxymandelate + NADPH + H+ (R04892, EC 1.2.1.5). Catalysed by aldehyde dehydrogenase (NAD(P)+): 100755596, 100757371, Aldh3b2.
* L-Adrenaline => 3,4-Dihydroxymandelaldehyde. L-Adrenaline + H2O + Oxygen <=> 3,4-Dihydroxymandelaldehyde + Methylamine + Hydrogen peroxide (R02919, EC 1.4.3.4). Catalysed by monoamine oxidase: 100760815, Maob.
* L-Adrenaline => L-Metanephrine. S-Adenosyl-L-methionine + L-Adrenaline <=> S-Adenosyl-L-homocysteine + L-Metanephrine (R02920, EC 2.1.1.6). Catalysed by catechol O-methyltransferase: Comt, 100751123.
* L-Metanephrine => 3-Methoxy-4-hydroxyphenylglycolaldehyde. L-Metanephrine + H2O + Oxygen <=> 3-Methoxy-4-hydroxyphenylglycolaldehyde + Hydrogen peroxide + Methylamine (R04894, EC 1.4.3.4). Catalysed by monoamine oxidase: 100760815, Maob.
* 3,4-Dihydroxyphenylethyleneglycol <=> 3,4-Dihydroxymandelaldehyde. 3,4-Dihydroxyphenylethyleneglycol + NAD+ <=> 3,4-Dihydroxymandelaldehyde + NADH + H+ (R04880, EC 1.1.1.1). Catalysed by S-(hydroxymethyl)glutathione dehydrogenase / alcohol dehydrogenase: Adh5 (100767929); alcohol dehydrogenase 1/7: 100756617, 100773005, Adh7 (100759210), 100760081; alcohol dehydrogenase 6: 100767061; alcohol dehydrogenase 4: 100767633.
* 3,4-Dihydroxyphenylethyleneglycol => 3-Methoxy-4-hydroxyphenylethyleneglycol. S-Adenosyl-L-methionine + 3,4-Dihydroxyphenylethyleneglycol <=> S-Adenosyl-L-homocysteine + 3-Methoxy-4-hydroxyphenylethyleneglycol (R04881, EC 2.1.1.6). Catalysed by catechol O-methyltransferase: Comt, 100751123.

## Compounds on the reference map, across all species
Pyruvate; Succinate; L-Tyrosine; Fumarate; Phenol; Acetoacetate; Succinate semialdehyde; 3,4-Dihydroxy-L-phenylalanine; Tyramine; Hydroquinone; Homogentisate; L-Noradrenaline; 2,5-Dihydroxybenzoate; 4-Hydroxyphenylacetate; L-Adrenaline; 4-Coumarate; Dopaquinone; 4-Maleylacetoacetate; 3,5-Diiodo-L-tyrosine; 4-Fumarylacetoacetate; 3,4-Dihydroxyphenylacetate; 3-(4-Hydroxyphenyl)pyruvate; Maleic acid; L-Dopachrome; Thyroxine; Rosmarinate; Maleylpyruvate; N-Methyltyramine; Triiodothyronine; 3-Fumarylpyruvate; 3-Iodo-L-tyrosine; 2-Oxohept-3-enedioate; 4-Chlorophenylacetate; Dopamine; 4-Hydroxyphenylacetaldehyde; (R)-3-(4-Hydroxyphenyl)lactate; 3,4-Dihydroxyphenylacetaldehyde; 3-(3,4-Dihydroxyphenyl)pyruvate; 5-Carboxy-2-oxohept-3-enedioate; 5,6-Dihydroxyindole-2-carboxylate; 5-Carboxymethyl-2-hydroxymuconate; 3-Amino-3-(4-hydroxyphenyl)propanoate; 2-Hydroxy-5-carboxymethylmuconate semialdehyde; 4-(L-Alanin-3-yl)-2-hydroxy-cis,cis-muconate 6-semialdehyde; 5-(L-Alanin-3-yl)-2-hydroxy-cis,cis-muconate 6-semialdehyde; 4-Hydroxyphenylacetyl-CoA; 2-Hydroxy-3-(4-hydroxyphenyl)propenoate; 3,4-Dihydroxyphenylethyleneglycol; 3,4-Dihydroxymandelaldehyde; 5,6-Dihydroxyindole; Indole-5,6-quinone; 3,4-Dihydroxymandelate; 3-Methoxy-4-hydroxyphenylacetaldehyde; Homovanillate; 3-Methoxy-4-hydroxyphenylglycolaldehyde; 3-Methoxy-4-hydroxymandelate; Gentisate aldehyde; 3-Methoxytyramine; L-Metanephrine; L-Normetanephrine; 3-Hydroxyphenylacetate; 3-Methoxy-4-hydroxyphenylethyleneglycol; 4-Hydroxyphenylacetylglutamic acid; p-Hydroxyphenylacetylglycine; 2-Hydroxyhepta-2,4-dienedioate; 2-Carboxy-2,3-dihydro-5,6-dihydroxyindole; 4-Hydroxyphenylethanol; Salidroside; Stizolobate; Stizolobinate; Hordenine; 2,4-Dihydroxyhept-2-enedioate; 3,4-Dihydroxyphenylpropanoate; Cysteinyldopa; Phaeomelanin; Eumelanin; 5,6-Indolequinone-2-carboxylic acid; (R)-3-(3,4-Dihydroxyphenyl)lactate

## Modules complete in this genome
* Thyroid hormone biosynthesis, tyrosine => triiodothyronine/thyroxine (M00043)
* Catecholamine biosynthesis, tyrosine => dopamine => noradrenaline => adrenaline (M00042)
* Tyrosine degradation, tyrosine => homogentisate (M00044)

## Related pathways
* Citrate cycle (TCA cycle); Phenylalanine metabolism; Phenylalanine, tyrosine and tryptophan biosynthesis; Pyruvate metabolism; Butanoate metabolism

## References
* Prieto MA et al. Molecular characterization of the 4-hydroxyphenylacetate catabolic pathway of Escherichia coli W: engineering a mobile aromatic degradative cluster. J Bacteriol 178:111-20 (1996) PMID:8550403
* Sparnins VL and Dagley S. Alternative routes of aromatic catabolism in Pseudomonas acidovorans and Pseudomonas putida: gallic acid as a substrate and inhibitor of dioxygenases. J Bacteriol 124:1374-81 (1975) PMID:1194238
* Ito S and Wakamatsu K. Chemistry of mixed melanogenesis--pivotal roles of dopaquinone. Photochem Photobiol 84:582-92 (2008) doi:10.1111/j.1751-1097.2007.00238.x
* Olivares C et al. The 5,6-dihydroxyindole-2-carboxylic acid (DHICA) oxidase activity of human tyrosinase. Biochem J 354:131-9 (2001) doi:10.1042/bj3540131
